Organism: Aquilegia oxysepala
Source: MapMan bin assignment (PLAZA 5.0)

Genes assigned to this bin (2):
- Aqoxy6G00089
- Aqoxy6G01494

MapMan bin: Phytohormone action > signalling peptides > NCRP (non-cysteine-rich-peptide) category > CEP-peptide activity > CEP-peptide receptor (CEPR)
Identifier: 11.10.1.3.2
Parent bin: Phytohormone action > signalling peptides > NCRP (non-cysteine-rich-peptide) category > CEP-peptide activity
